Acetyl-CoA biosynthesis in Enterococcus dispar ATCC 51266

Class: Metabolic intermediate biosynthesis. Proteins placed by automatic annotation (unreviewed entries).

Sub-pathway: acetyl-CoA from acetate
Step 1 of 2: acetate kinase (EC 2.7.2.1). Genes: ackA (OMK_01824, S0KLK8)
  acetate + ATP = acetyl phosphate + ADP [RHEA:11352]
